Metabolism of xenobiotics by cytochrome P450 in unclassified Butyricimonas (metagenomic species pangenome msp_0191)
Subsystem of Gut microbiome atlas model msp_0191, a genome-scale metabolic model of unclassified Butyricimonas (metagenomic species pangenome msp_0191). It holds 20 reactions.
The model file names no subsystems; reactions are grouped by the subsystem or pathway that their identifiers have in BiGG, VMH, KEGG or MetaCyc, so a group may be only a fragment of its pathway.

- NADP + 1,2-Dihydronaphthalene-1,2-diol -> NADPH + H+ + 1,2-Naphthalenediol in the cytosol. 1,2-Dihydronaphthalene-1,2-diol dehydrogenase (EC 1.3.1.20), no gene assigned.
- S-(2,2-Dichloro-1-hydroxy)ethyl glutathione -> GSH + 2,2-Dichloroacetaldehyde in the cytosol. 2,2-Dichloroacetaldehyde:glutathione R-transferase (EC 2.5.1.18), no gene assigned.
- GSH + (1R,2S)-Naphthalene epoxide -> (1R)-Hydroxy-(2R)-glutathionyl-1,2-dihydronaphthalene in the cytosol. RX:glutathione R-transferase (EC 2.5.1.18), no gene assigned.
- GSH + (1S,2R)-Naphthalene epoxide -> (1R)-Glutathionyl-(2R)-hydroxy-1,2-dihydronaphthalene in the cytosol. RX:glutathione R-transferase (EC 2.5.1.18), no gene assigned.
- GSH + (1S,2R)-Naphthalene epoxide -> (1S)-Hydroxy-(2S)-glutathionyl-1,2-dihydronaphthalene in the cytosol. RX:glutathione R-transferase (EC 2.5.1.18), no gene assigned.
- GSH + 1-Nitronaphthalene-7,8-oxide -> 1-Nitro-7-hydroxy-8-glutathionyl-7,8-dihydronaphthalene in the cytosol. 1-Nitronaphthalene-7,8-oxide:glutathione R-transferase (EC 2.5.1.18), no gene assigned.
- GSH + 1-Nitronaphthalene-7,8-oxide -> 1-Nitro-7-glutathionyl-8-hydroxy-7,8-dihydronaphthalene in the cytosol. 1-Nitronaphthalene-7,8-oxide:glutathione R-transferase (EC 2.5.1.18), no gene assigned.
- GSH + 1-Nitronaphthalene-5,6-oxide -> 1-Nitro-5-hydroxy-6-glutathionyl-5,6-dihydronaphthalene in the cytosol. 1-Nitronaphthalene-5,6-oxide:glutathione R-transferase (EC 2.5.1.18), no gene assigned.
- GSH + 1-Nitronaphthalene-5,6-oxide -> 1-Nitro-5-glutathionyl-6-hydroxy-5,6-dihydronaphthalene in the cytosol. 1-Nitronaphthalene-5,6-oxide:glutathione R-transferase (EC 2.5.1.18), no gene assigned.
- GSH + Bromobenzene-3,4-oxide <-> 3,4-Dihydro-3-hydroxy-4-S-glutathionyl bromobenzene in the cytosol. Bromobenzene-3,4-oxide:glutathione R-transferase (EC 2.5.1.18), no gene assigned.
- GSH + Bromobenzene-2,3-oxide <-> 2,3-Dihydro-2-S-glutathionyl-3-hydroxy bromobenzene in the cytosol. Bromobenzene-2,3-oxide:glutathione R-transferase (EC 2.5.1.18), no gene assigned.
- GSH + Benzo[a]pyrene-4,5-oxide -> 4,5-Dihydro-4-hydroxy-5-S-glutathionyl-benzo[a]pyrene in the cytosol. Benzo[a]pyrene-4,5-oxide:glutathione R-transferase (EC 2.5.1.18), no gene assigned.
- GSH + Benzo[a]pyrene-7,8-diol <-> H2O + 7,8-Dihydro-7-hydroxy-8-S-glutathionyl-benzo[a]pyrene in the cytosol. Benzo[a]pyrene-7,8-diol:glutathione R-transferase (EC 2.5.1.18), no gene assigned.
- GSH + 2,2-Dichlorooxirane <-> H+ + Cl- + 2-(S-Glutathionyl)acetyl chloride in the cytosol. 1,1-Dichloroethylene epoxide:glutathione R-transferase (EC 2.5.1.18), no gene assigned.
- GSH + Chloroacetyl chloride <-> H+ + Cl- + S-(2-Chloroacetyl)glutathione in the cytosol. Chloroacetyl chloride:glutathione R-transferase (EC 2.5.1.18), no gene assigned.
- GSH + TCE <-> H+ + Cl- + DCVG in the cytosol. Trichloroethene:glutathione R-transferase (EC 2.5.1.18), no gene assigned.
- GSH + 2-(S-Glutathionyl)acetyl chloride <-> H+ + Cl- + 2-(S-Glutathionyl)acetyl glutathione in the cytosol. 2-(S-Glutathionyl)acetyl chloride:glutathione R-transferase (EC 2.5.1.18), no gene assigned.
- GSH + 1,2-Dibromoethane <-> H+ + 2 HBr + Glutathione episulfonium ion in the cytosol. 1,2-Dibromoethane:glutathione R-transferase (EC 2.5.1.18), no gene assigned.
- GSH + 2-Bromoacetaldehyde <-> H+ + HBr + S-(Formylmethyl)glutathione in the cytosol. 2-Bromoacetaldehyde:glutathione R-transferase (EC 2.5.1.18), no gene assigned.
- NAD + Chloral hydrate -> NADH + 2 H+ + Trichloroacetate in the cytosol. Chloral:NAD(P)+ oxidoreductase (EC 1.2.1.5), no gene assigned.